Clusters of the STRING functional association network
Organism: Capsicum annuum
Each line gives the genes, then the name.

T459_31810, T459_25011, T459_24702, T459_30510, T459_10492, T459_33280, T459_30823, T459_31009, RAV1, T459_27673, T459_28813, T459_24958, T459_25160, T459_25311, T459_25716, T459_26231, T459_26225, T459_22997, T459_23392, T459_23491, T459_23573, T459_23659, T459_24556, T459_21506, T459_20211, T459_20620, T459_17538, T459_17689, T459_14391, T459_11343, T459_10462, T459_10533, T459_11027, T459_01870, T459_02910, T459_03289, T459_03872, T459_05565 -> Mostly uncharacterized, incl. Squamosa promoter-binding-like protein, and Nucleologenesis
T459_31810, T459_25011, T459_24702, T459_30510, T459_10492, T459_33280, T459_30823, T459_31009, T459_27673, T459_25311, T459_25716, T459_26231, T459_26225, T459_22997, T459_23491, T459_23573, T459_24556, T459_21506, T459_20211, T459_20620, T459_17538, T459_17689, T459_14391, T459_10462, T459_10533, T459_11027, T459_01870, T459_02910, T459_03289, T459_03872, T459_05565 -> Mostly uncharacterized, incl. Squamosa promoter-binding-like protein, and Nucleologenesis
T459_25011, T459_24702, T459_30510, T459_10492, T459_30823, T459_31009, T459_27673, T459_25311, T459_25716, T459_26231, T459_26225, T459_22997, T459_23491, T459_24556, T459_21506, T459_20620, T459_17538, T459_17689, T459_14391, T459_10462, T459_10533, T459_11027, T459_01870, T459_02910, T459_03872, T459_05565 -> Mostly uncharacterized, incl. Squamosa promoter-binding protein, and Nucleologenesis
T459_25011, T459_30823, T459_25716, T459_26231, T459_26225, T459_21506, T459_20620, T459_14391, T459_11027, T459_01870, T459_03872, T459_05565 -> Mixed, incl. Squamosa promoter-binding protein, and HPT domain superfamily
T459_30823, T459_26231, T459_20620, T459_14391, T459_03872 -> Mixed, incl. NAD+ nucleosidase activity, and Trehalose 6-phosphate OTSB-like
T459_24702, T459_30510, T459_10492, T459_31009, T459_27673, T459_22997, T459_23491, T459_17538, T459_10462, T459_02910 -> Mixed, incl. CUE domain, and Nucleologenesis
T459_24702, T459_31009, T459_27673, T459_23491, T459_17538 -> Mixed, incl. Granum assembly, and L-tyrosine aminotransferase activity
T459_22217, T459_22583, T459_31620, T459_28543, T459_31401, T459_15363, T459_30922, T459_32734, T459_15642, T459_14580, T459_17116, T459_18844, T459_33484, T459_32441, T459_31225, T459_23056, T459_21380, T459_19928, T459_17410, T459_18267, T459_13147, T459_08531, T459_05015, T459_05014, T459_01878, T459_02081, T459_02253, T459_02304 -> EMC complex, and Nicalin
T459_28543, T459_30922, T459_32734, T459_15642, T459_33484, T459_32441, T459_23056, T459_19928, T459_18267, T459_13147, T459_08531, T459_05015, T459_05014, T459_01878, T459_02304 -> Nicalin, and Endoplasmic reticulum calcium ion homeostasis
T459_28813, T459_24958, T459_25160, T459_23659, T459_11343 -> Mixed, incl. Cellular defense response, and VIT family
T459_21455, T459_04852, T459_10768, T459_17095, T459_09384 -> Mixed, incl. Membrane-anchored ubiquitin-fold protein, and Uncharacterised conserved protein UCP030333, DNA/RNA-binding Alba-related
T459_30922, T459_32734, T459_32441, T459_23056, T459_19928, T459_18267, T459_13147, T459_08531, T459_05014, T459_01878 -> Nicalin, and Transmembrane protein 147
T459_23104, T459_04835, T459_05085, T459_20762, T459_12008, T459_00923, T459_14248, T459_35423, T459_32492, T459_28809, T459_22831, T459_23934, T459_19972, T459_16248, T459_16561, T459_18297, T459_11382, T459_09039, T459_10778, T459_06531, T459_00726, T459_02466 -> Mixed, incl. Domain of unknown function DUF4094, and The RING-variant domain is a C4HC3 zinc-finger like motif found in a number of cellular and viral proteins. Some of these proteins have been shown both in vivo and in vitro to have ubiquitin E3 ligase activity.
T459_04835, T459_20762, T459_35423, T459_32492, T459_28809, T459_22831, T459_19972, T459_16248, T459_18297, T459_11382, T459_09039, T459_06531, T459_00726 -> Mixed, incl. Domain of unknown function DUF4094, and Transposon, En/Spm-like
T459_35423, T459_22831, T459_16248, T459_18297, T459_06531, T459_00726 -> Mixed, incl. Transposon, En/Spm-like, and Phosphatidylethanolamine binding
T459_12008, T459_14248, T459_16561, T459_10778, T459_02466 -> Mixed, incl. Methyltransferase FkbM, and beta-1,3-galactosyltransferase activity
T459_30922, T459_32734, T459_23056, T459_18267, T459_08531 -> Endoplasmic reticulum calcium ion homeostasis, and Transmembrane protein 147
T459_33063, T459_34202, T459_27843, T459_05168, T459_05625, T459_07157, T459_06907, T459_29891, T459_11056, T459_17899, T459_17870, T459_19756, T459_35752, T459_32908, T459_29032, T459_29031, T459_29040, T459_29034, T459_29036, T459_29298, T459_29943, T459_30643, T459_30644, T459_28517, T459_25573, T459_25987, T459_26116, T459_26471, T459_26576, T459_24095, T459_24332, T459_24510, T459_18752, T459_19293, T459_16110, T459_16216, T459_16183, T459_16370, T459_14741, T459_11230, T459_11907, T459_12397, T459_07345, T459_08352, T459_08754, T459_09604, T459_09814, T459_10856, T459_04958, T459_02145, T459_02681, T459_03737, T459_03941 -> Mixed, incl. Agenet-like domain, and Development/cell death domain
T459_33063, T459_34202, T459_27843, T459_05168, T459_07157, T459_11056, T459_17899, T459_17870, T459_35752, T459_32908, T459_29032, T459_29031, T459_29040, T459_29034, T459_29036, T459_29943, T459_28517, T459_25987, T459_26116, T459_26471, T459_24095, T459_24510, T459_16370, T459_12397, T459_07345, T459_08352, T459_09604, T459_10856, T459_04958, T459_02145, T459_03941 -> Mixed, incl. Agenet-like domain, and Development/cell death domain
T459_33063, T459_34202, T459_05168, T459_07157, T459_11056, T459_35752, T459_29032, T459_29031, T459_29040, T459_29034, T459_29036, T459_29943, T459_28517, T459_25987, T459_26116, T459_26471, T459_24095, T459_24510, T459_16370, T459_12397, T459_07345, T459_09604, T459_10856, T459_04958, T459_02145, T459_03941 -> Mixed, incl. Agenet-like domain, and Development/cell death domain
T459_34202, T459_05168, T459_07157, T459_11056, T459_29032, T459_29031, T459_29040, T459_29034, T459_29036, T459_29943, T459_25987, T459_26471, T459_24095, T459_24510, T459_12397, T459_09604, T459_10856, T459_04958, T459_02145, T459_03941 -> Mixed, incl. Agenet-like domain, and DCD is a plant specific domain in proteins involved in development and programmed cell death. The domain is shared by several proteins in the Arabidopsis and the rice genomes, which otherwise show a different protein architecture. Biological studies ...
T459_34202, T459_05168, T459_07157, T459_11056, T459_29032, T459_29040, T459_29034, T459_29036, T459_25987, T459_26471, T459_24095, T459_24510 -> Mixed, incl. Agenet-like domain, and Diacylglycerol kinase accessory domain
T459_34202, T459_11056, T459_29040, T459_29034, T459_26471 -> Mixed, incl. Agenet domain, and Glycosyltransferase BC10-like
T459_05168, T459_29032, T459_29036, T459_25987, T459_24095, T459_24510 -> Mixed, incl. Diacylglycerol kinase accessory domain, and AT1G29970-like
T459_12397, T459_09604, T459_10856, T459_02145, T459_03941 -> Tudor-like domain present in plant sequences., and ACT domain
T459_33063, T459_35752, T459_26116, T459_16370, T459_07345 -> Mixed, incl. Tic22-like, and Development/cell death domain
T459_27843, T459_17899, T459_17870, T459_32908, T459_08352 -> DCD is a plant specific domain in proteins involved in development and programmed cell death. The domain is shared by several proteins in the Arabidopsis and the rice genomes, which otherwise show a different protein architecture. Biological studies ..., and Tudor-like domain present in plant sequences.
T459_05625, T459_06907, T459_29891, T459_19756, T459_29298, T459_30643, T459_30644, T459_25573, T459_26576, T459_24332, T459_18752, T459_19293, T459_16110, T459_16216, T459_16183, T459_14741, T459_11230, T459_11907, T459_08754, T459_09814, T459_02681, T459_03737 -> Mostly uncharacterized, incl. Glycosyltransferase-like KOBITO 1, and ATP synthase, F0 complex, subunit G, mitochondrial
T459_06907, T459_29891, T459_29298, T459_30643, T459_30644, T459_25573, T459_26576, T459_19293, T459_16216, T459_14741, T459_11907, T459_08754, T459_09814, T459_02681, T459_03737 -> Mixed, incl. Glycosyltransferase-like KOBITO 1, and NADH-ubiquinone reductase complex 1 MLRQ subunit
T459_30643, T459_26576, T459_19293, T459_16216, T459_14741, T459_08754, T459_02681, T459_03737 -> Mixed, incl. Glycosyltransferase-like KOBITO 1, and Ubiquinol-cytochrome C reductase complex 14kD subunit
T459_29891, T459_29298, T459_25573, T459_11907, T459_09814 -> Mixed, incl. PUB domain, and NADH-ubiquinone reductase complex 1 MLRQ subunit
T459_00975, T459_03946, T459_05046, T459_16250, T459_31926, T459_35540, T459_33917, T459_33637, T459_30104, T459_30720, T459_27307, T459_27806, T459_22040, T459_18809, T459_19189, T459_19975, T459_19976, T459_19977, T459_20244, T459_16497, T459_11174, T459_11786, T459_11916, T459_12233, T459_12234, T459_12298, T459_08983, T459_09679, T459_04445, T459_05208, T459_05538, T459_05776, T459_05876, T459_06543, T459_06544, T459_06808, T459_00973, T459_01357, T459_01406, T459_02079, T459_03799, T459_03795, T459_03893 -> Mixed, incl. Beta-galactosidase activity, and Allinase
T459_16250, T459_35540, T459_33917, T459_33637, T459_30104, T459_30720, T459_27307, T459_27806, T459_18809, T459_19975, T459_19976, T459_19977, T459_16497, T459_11174, T459_11786, T459_11916, T459_12233, T459_12234, T459_12298, T459_08983, T459_09679, T459_04445, T459_05208, T459_05538, T459_05776, T459_05876, T459_06543, T459_06808, T459_00973, T459_01357, T459_02079, T459_03795, T459_03893 -> Mixed, incl. Beta-galactosidase activity, and Allinase
T459_16250, T459_35540, T459_33637, T459_30104, T459_27307, T459_27806, T459_18809, T459_19975, T459_19976, T459_19977, T459_16497, T459_11916, T459_09679, T459_04445, T459_05538, T459_05776, T459_01357, T459_03795, T459_03893 -> Mixed, incl. Glycosyl hydrolases family 35, and Allinase
T459_16250, T459_35540, T459_30104, T459_27307, T459_19975, T459_19976, T459_19977, T459_09679, T459_04445, T459_05538, T459_05776, T459_01357 -> Mixed, incl. Glycosyl hydrolases family 35, and Glycosyl hydrolase family 20, catalytic domain
T459_16250, T459_30104, T459_19977, T459_09679, T459_05538, T459_01357 -> Mixed, incl. Glycosyl hydrolase family 20, catalytic domain, and Ctr copper transporter
T459_35540, T459_27307, T459_19975, T459_04445, T459_05776 -> Glycosyl hydrolases family 35, and Glycoside hydrolase, family 35
T459_27806, T459_16497, T459_11916, T459_03795, T459_03893 -> Allinase, and Glutathione S-transferase T1/2/3
T459_30720, T459_11786, T459_12233, T459_12234, T459_12298, T459_08983, T459_05208, T459_05876, T459_06543, T459_06808, T459_00973, T459_02079 -> Mixed, incl. Glycosyl hydrolases family 32 N-terminal domain, and Proline-rich receptor-like protein kinase PERK1-13-like
T459_11786, T459_12234, T459_08983, T459_05876, T459_02079 -> Mixed, incl. Glycosyl hydrolases family 32 N-terminal domain, and Beta-galactosidase activity
